Organism: Candidatus Thioglobus autotrophicus. Proteins placed by automatic annotation (unreviewed entries).

Sub-pathway: 2-hydroxy-3-oxobutyl phosphate from D-ribulose 5-phosphate
Step 1 of 1: 3,4-dihydroxy-2-butanone-4-phosphate synthase (EC 4.1.99.12). Genes: ribB (SP60_00140, A0A0M5LEC3)
  D-ribulose 5-phosphate = (2S)-2-hydroxy-3-oxobutyl phosphate + formate + H(+) [RHEA:18457]

Sub-pathway: 5-amino-6-(D-ribitylamino)uracil from GTP
Step 2 of 4: diaminohydroxyphosphoribosylaminopyrimidine deaminase (EC 3.5.4.26); 5-amino-6-(5-phosphoribosylamino)uracil reductase (EC 1.1.1.193). Genes: SP60_06085 (A0A0M4NU75)
  2,5-diamino-6-hydroxy-4-(5-phosphoribosylamino)-pyrimidine + H2O + H(+) = 5-amino-6-(5-phospho-D-ribosylamino)uracil + NH4(+) [RHEA:21868]
  5-amino-6-(5-phospho-D-ribitylamino)uracil + NADP(+) = 5-amino-6-(5-phospho-D-ribosylamino)uracil + NADPH + H(+) [RHEA:17845]

Sub-pathway: riboflavin from 2-hydroxy-3-oxobutyl phosphate and 5-amino-6-(D-ribitylamino)uracil
Step 1 of 2: 6,7-dimethyl-8-ribityllumazine synthase (EC 2.5.1.78). Genes: ribH (SP60_00135, A0A0M4NVY7)
  (2S)-2-hydroxy-3-oxobutyl phosphate + 5-amino-6-(D-ribitylamino)uracil = 6,7-dimethyl-8-(1-D-ribityl)lumazine + phosphate + 2 H2O + H(+) [RHEA:26152]

Pathway: riboflavin biosynthesis (cofactor biosynthesis) in Candidatus Thioglobus autotrophicus.
